EMBL GEMs Streptomyces aidingensis CGMCC 4 5739: 4 hydroxyphenylacetate catabolism
Organism: Streptomyces aidingensis CGMCC 4 5739
4 reactions and 2 genes.
The model file names no subsystems; reactions are grouped by the subsystem or pathway that their identifiers have in BiGG, VMH, KEGG or MetaCyc, so a group may be only a fragment of its pathway.

- Flavin adenine dinucleotide reduced + O2 + 4-Hydroxyphenylacetate => Flavin adenine dinucleotide oxidized + H2O + 3-4-Dihydroxyphenylacetate in the cytosol. 4 hydroxyphenylacetate 3 monooxygenase FADH2 (EC 1.14.14.9), no gene assigned.
- O2 + 3-4-Dihydroxyphenylacetate => H+ + 2-Hydroxy-5-carboxymethylmuconate-Semialdehyde in the cytosol. 3 4 dihydroxyphenylacetate 2 3 dioxygenase (EC 1.13.11.15), no gene assigned.
- 5-Carboxymethyl-2-hydroxymuconate => 5-Carboxy-2-oxohept-3-enedioate in the cytosol. 5 carboxymethyl 2 hydroxymuconate delta isomerase (EC 5.3.3.10), no gene assigned.
- H+ + 5-Carboxy-2-oxohept-3-enedioate => CO2 + 2-Hydroxyhepta-2-4-dienedioate in the cytosol. 5 carboxy 2 oxohept 3 enedioate decarboxylation, encoded by WP_093839297.1 or WP_093839631.1.